EMBL GEMs Tsukamurella paurometabola DSM 20162: Alternate Carbon Metabolism
Organism: Tsukamurella paurometabola DSM 20162
77 reactions and 65 genes.
The model file names no subsystems; reactions are grouped by the subsystem or pathway that their identifiers have in BiGG, VMH, KEGG or MetaCyc, so a group may be only a fragment of its pathway.

1. S-Propane-1,2-diol facilitated transport (12PPDt)
   (S)-Propane-1,2-diol [extracellular space] <-> (S)-Propane-1,2-diol [cytosol]

2. Lacaldehyde reductase (S-propane-1,2-diol forming) (LCARS), EC 1.1.1.77
   H+ + L-Lactaldehyde + Nicotinamide adenine dinucleotide - reduced <-> (S)-Propane-1,2-diol + Nicotinamide adenine dinucleotide  (cytosol)
   Genes: WP_013126842.1

3. 2hh24dd hydratase (2HH24DDH1)
   H2O + 2-Hydroxyhepta-2-4-dienedioate -> 2,4-Dihydroxyhept-2-enedioate  (cytosol)
   Genes: WP_013128372.1

4. 2,4-dihydroxyhept-2-ene-1,7-dioic acid aldolase (DHEDAA), EC 4.1.2.52
   2,4-Dihydroxyhept-2-enedioate -> Pyruvate + Succinic semialdehyde  (cytosol)

5. Methylisocitrate lyase (MCITL2), EC 4.1.3.30
   Methylisocitrate <-> Pyruvate + Succinate  (cytosol)
   Genes: WP_013126108.1

6. 3-hydroxycinnamate hydroxylase (3HCINNMH), EC 1.14.13.127
   3-hydroxycinnamic acid + H+ + Nicotinamide adenine dinucleotide - reduced + O2 -> 2,3-dihydroxicinnamic acid + H2O + Nicotinamide adenine dinucleotide  (cytosol)
   Genes: WP_013127426.1

7. 2,3-dihydroxycinnamate 1,2-dioxygenase (DHCINDO), EC 1.13.11.16
   2,3-dihydroxicinnamic acid + O2 -> H+ + 2-hydroxy-6-ketononatrienedioate  (cytosol)

8. 2-hydroxy-6-ketononotrienedioate hydrolase (HKNTDH), EC 3.7.1.14
   H2O + 2-hydroxy-6-ketononatrienedioate -> Fumarate + H+ + 2-Oxopent-4-enoate  (cytosol)
   Genes: WP_013128415.1

9. 2-oxopent-4-enoate hydratase (OP4ENH), EC 4.2.1.80
   H2O + 2-Oxopent-4-enoate -> 4-Hydroxy-2-oxopentanoate  (cytosol)
   Genes: WP_013128372.1

10. 4-hydroxy-2-oxopentanoate aldolase (HOPNTAL), EC 4.1.3.39
   4-Hydroxy-2-oxopentanoate -> Acetaldehyde + Pyruvate  (cytosol)
   Genes: WP_013128374.1

11. Aldehyde dehydrogenase (acetaldehyde, NAD) (ALDD2x), EC 1.2.1.5
   Acetaldehyde + H2O + Nicotinamide adenine dinucleotide -> Acetate + 2 H+ + Nicotinamide adenine dinucleotide - reduced  (cytosol)
   Genes: WP_013125069.1 or WP_013127180.1 or WP_013128519.1 or WP_013128618.1

12. Aldehyde dehydrogenase (acetaldehyde, NADP) (ALDD2y), EC 1.2.1.5
   Acetaldehyde + H2O + Nicotinamide adenine dinucleotide phosphate -> Acetate + 2 H+ + Nicotinamide adenine dinucleotide phosphate - reduced  (cytosol)
   Genes: WP_013128618.1

13. 3-(3-hydroxy-phenyl)propionate hydroxylase (3HPPPNH), EC 1.14.13.127
   3-(3-hydroxy-phenyl)propionate + H+ + Nicotinamide adenine dinucleotide - reduced + O2 -> 3-(2,3-Dihydroxyphenyl)propanoate + H2O + Nicotinamide adenine dinucleotide  (cytosol)
   Genes: WP_013127426.1

14. 2,3-dihydroxypheylpropionate 1,2-dioxygenase (HPPPNDO), EC 1.13.11.16
   3-(2,3-Dihydroxyphenyl)propanoate + O2 -> H+ + 2-Hydroxy-6-oxonona-2,4-diene-1,9-dioate  (cytosol)

15. 2-hydroxy-6-ketonona-2,4-dienedioic acid hydrolase (HKNDDH), EC 3.7.1.14
   H2O + 2-Hydroxy-6-oxonona-2,4-diene-1,9-dioate -> H+ + 2-Oxopent-4-enoate + Succinate  (cytosol)
   Genes: WP_013128415.1

16. 5-dehydro-D-gluconate reductase (5DGLCNR), EC 1.1.1.69
   5-Dehydro-D-gluconate + H+ + Nicotinamide adenine dinucleotide phosphate - reduced <-> D-Gluconate + Nicotinamide adenine dinucleotide phosphate  (cytosol)
   Genes: WP_013126335.1

17. Gluconokinase (GNK), EC 2.7.1.12
   ATP + D-Gluconate -> 6-Phospho-D-gluconate + ADP + H+  (cytosol)
   Genes: WP_013126757.1

18. N-Acetylneuraminate lyase (ACNML), EC 4.1.3.3
   N-Acetylneuraminate -> N-Acetyl-D-mannosamine + Pyruvate  (cytosol)

19. N-acetyl-D-mannosamine kinase (AMANK), EC 2.7.1.60
   N-Acetyl-D-mannosamine + ATP -> N-Acetyl-D-mannosamine 6-phosphate + ADP + H+  (cytosol)

20. N-acetylmannosamine 6-phosphate epimerase (AMANAPEr), EC 5.1.3.9
   N-Acetyl-D-mannosamine 6-phosphate <-> N-Acetyl-D-glucosamine 6-phosphate  (cytosol)

21. N-acetylglucosamine-6-phosphate deacetylase (AGDC), EC 3.5.1.25
   N-Acetyl-D-glucosamine 6-phosphate + H2O -> Acetate + D-Glucosamine 6-phosphate  (cytosol)
   Genes: WP_013125471.1

22. Glucosamine-6-phosphate deaminase (G6PDA), EC 3.5.99.6
   D-Glucosamine 6-phosphate + H2O -> D-Fructose 6-phosphate + Ammonium  (cytosol)
   Genes: WP_013125311.1

23. Mannose-6-phosphate isomerase (MAN6PI), EC 5.3.1.8
   D-Mannose 6-phosphate <-> D-Fructose 6-phosphate  (cytosol)
   Genes: WP_013125858.1

24. Alcohol dehydrogenase (methanol) (ALCD1), EC 1.1.1.244
   Methanol + Nicotinamide adenine dinucleotide <-> Formaldehyde + H+ + Nicotinamide adenine dinucleotide - reduced  (cytosol)

25. Alcohol dehydrogenase (glycerol) (ALCD19), EC 1.1.1.72
   D-Glyceraldehyde + H+ + Nicotinamide adenine dinucleotide - reduced <-> Glycerol + Nicotinamide adenine dinucleotide  (cytosol)

26. Glycerol dehydrogenase (GLYCDx), EC 1.1.1.6
   Glycerol + Nicotinamide adenine dinucleotide -> Dihydroxyacetone + H+ + Nicotinamide adenine dinucleotide - reduced  (cytosol)
   Genes: WP_013125181.1

27. Glycerol kinase (GLYK), EC 2.7.1.30
   ATP + Glycerol -> ADP + Glycerol 3-phosphate + H+  (cytosol)
   Genes: WP_013125676.1

28. Glycerol-3-phosphatase (G3PT), EC 3.1.3.21
   Glycerol 3-phosphate + H2O -> Glycerol + Phosphate  (cytosol)
   Genes: WP_013127677.1

29. Aldehyde dehydrogenase (phenylacetaldehyde, NAD) (ALDD19xr), EC 1.2.1.5
   H2O + Nicotinamide adenine dinucleotide + Phenylacetaldehyde <-> 2 H+ + Nicotinamide adenine dinucleotide - reduced + Phenylacetic acid  (cytosol)
   Genes: WP_013127494.1

30. Aldehyde dehydrogenase (propanal, NADP) (ALDD3y)
   H2O + Nicotinamide adenine dinucleotide phosphate + Propanal -> 2 H+ + Nicotinamide adenine dinucleotide phosphate - reduced + Propionate (n-C3:0)  (cytosol)
   Genes: WP_013128618.1

31. Acetate-CoA ligase (ADP-forming) (ACCOAL), EC 6.2.1.13
   ATP + Coenzyme A + Propionate (n-C3:0) -> ADP + Phosphate + Propanoyl-CoA  (cytosol)
   Genes: WP_013127900.1

32. 2-methylcitrate synthase (MCITS), EC 2.3.3.5
   H2O + Oxaloacetate + Propanoyl-CoA -> 2-Methylcitrate + Coenzyme A + H+  (cytosol)

33. Aldehyde dehydrogenase (butanal, NAD) (ALDD4)
   Butanal + H2O + Nicotinamide adenine dinucleotide -> Butyrate (n-C4:0) + 2 H+ + Nicotinamide adenine dinucleotide - reduced  (cytosol)
   Genes: WP_013127180.1

34. 3,5-cyclic-nucleotide phosphodiesterase (CDGUNPD)
   H2O + Cyclic diguanosine monophosphate -> H+ + 5-Phosphoguanylyl(3->5)guanosine  (cytosol)
   Genes: WP_013124876.1 or WP_013125203.1 or WP_013126745.1 or WP_013128164.1 or WP_013128205.1 or WP_013128705.1 or WP_083773790.1

35. D(-)-tartrate dehydratase (DTARTD), EC 4.2.1.81
   D-tartrate -> H2O + Oxaloacetate  (cytosol)
   Genes: WP_013127718.1

36. Fructose-1-phosphate kinase (FRUK), EC 2.7.1.56
   ATP + D-Fructose 1-phosphate -> ADP + D-Fructose 1,6-bisphosphate + H+  (cytosol)
   Genes: WP_013124894.1

37. Hexokinase (D-fructose:ATP) (HEX7), EC 2.7.1.4
   ATP + D-Fructose -> ADP + D-Fructose 6-phosphate + H+  (cytosol)
   Genes: WP_013125208.1

38. Hydroxypyruvate reductase (NADH) (HPYRRx), EC 1.1.1.81
   H+ + Hydroxypyruvate + Nicotinamide adenine dinucleotide - reduced -> (R)-Glycerate + Nicotinamide adenine dinucleotide  (cytosol)
   Genes: WP_013125643.1 or WP_013126197.1

39. Ketoinositol reductase (INOSR)
   Myo-Inositol + Nicotinamide adenine dinucleotide phosphate <-> H+ + Nicotinamide adenine dinucleotide phosphate - reduced + 2-Inosose  (cytosol)
   Genes: WP_083773802.1

40. B-galactosidase (LACZ), EC 3.2.1.23
   H2O + Lactose -> D-Galactose + D-Glucose  (cytosol)
   Genes: WP_013125671.1

41. Galactokinase (GALKr), EC 2.7.1.6
   ATP + D-Galactose <-> ADP + Alpha-D-Galactose 1-phosphate + H+  (cytosol)
   Genes: WP_013125670.1

42. Lactaldehyde dehydrogenase (LCADi), EC 1.2.1.22
   H2O + L-Lactaldehyde + Nicotinamide adenine dinucleotide -> 2 H+ + L-Lactate + Nicotinamide adenine dinucleotide - reduced  (cytosol)
   Genes: WP_013127180.1 or WP_013128618.1

43. Maltodextrin phosphorylase (maltoheptaose) (MLTP3), EC 2.4.1.1
   Maltoheptaose + Phosphate <-> D-Glucose 1-phosphate + Maltohexaose  (cytosol)

44. Maltodextrin phosphorylase (maltopentaose) (MLTP1), EC 2.4.1.1
   Maltopentaose + Phosphate <-> D-Glucose 1-phosphate + Maltotetraose  (cytosol)

45. Maltodextrin phosphorylase (maltohexaose) (MLTP2), EC 2.4.1.1
   Maltohexaose + Phosphate <-> D-Glucose 1-phosphate + Maltopentaose  (cytosol)

46. Phosphoglucomutase (PGMT), EC 5.4.2.5
   D-Glucose 1-phosphate <-> D-Glucose 6-phosphate  (cytosol)
   Genes: WP_013127610.1

47. Alpha,alpha-trehalose-phosphate synthase (UDP-forming) (TRE6PS), EC 2.4.1.15
   D-Glucose 6-phosphate + UDPglucose -> H+ + Alpha,alpha'-Trehalose 6-phosphate + UDP  (cytosol)
   Genes: WP_013128216.1

48. Trehalose-6-phosphate hydrolase (TRE6PH), EC 3.2.1.93
   H2O + Alpha,alpha'-Trehalose 6-phosphate -> D-Glucose 6-phosphate + D-Glucose  (cytosol)
   Genes: WP_013125947.1

49. Trehalose-phosphatase (TRE6PP), EC 3.1.3.12
   H2O + Alpha,alpha'-Trehalose 6-phosphate -> Phosphate + Trehalose  (cytosol)
   Genes: WP_013128217.1

50. Maltose trehalose isomerase (MTI), EC 5.4.99.16
   Trehalose <-> Maltose  (cytosol)

51. Maltodextrin glucosidase (maltotetraose) (MLTG2)
   H2O + Maltotetraose -> D-Glucose + Maltotriose  (cytosol)

52. Maltodextrin glucosidase (maltotriose) (MLTG1), EC 3.2.1.20
   H2O + Maltotriose -> D-Glucose + Maltose  (cytosol)

53. Methylmalonyl-CoA mutase (MMM2), EC 5.4.99.2
   Succinyl-CoA -> (R)-Methylmalonyl-CoA  (cytosol)
   Genes: WP_013126739.1 and WP_041944950.1

54. Methylmalonyl-CoA epimerase (MME), EC 5.1.99.1
   (R)-Methylmalonyl-CoA <-> (S)-Methylmalonyl-CoA  (cytosol)
   Genes: WP_013125933.1 or WP_013128023.1

55. Ring 1,2-phenylacetyl-CoA epoxidase (NADPH) (PACCOAE)
   H+ + Nicotinamide adenine dinucleotide phosphate - reduced + O2 + Phenylacetyl-CoA -> H2O + Nicotinamide adenine dinucleotide phosphate + Ring 1,2-epoxyphenylacetyl-CoA  (cytosol)

56. Ring 1,2-epoxyphenylacetyl-CoA isomerase (oxepin-CoA forming) (REPHACCOAI)
   Ring 1,2-epoxyphenylacetyl-CoA <-> 2-oxepin-2(3H)-ylideneacetyl-CoA  (cytosol)
   Genes: WP_013128743.1

57. Oxepin-CoA hydrolase/ 3-oxo-5,6-dehydrosuberyl-CoA semialdehyde dehydrogenase (NADP+) (OXCOAHDH)
   2-oxepin-2(3H)-ylideneacetyl-CoA + 2 H2O + Nicotinamide adenine dinucleotide phosphate -> 3-oxo-5,6-dehydrosuberyl-CoA + 2 H+ + Nicotinamide adenine dinucleotide phosphate - reduced  (cytosol)
   Genes: WP_013127903.1

58. 3-oxo-5,6-dehydrosuberyl-CoA thiolase (OXDHCOAT), EC 2.3.1.223
   3-oxo-5,6-dehydrosuberyl-CoA + Coenzyme A -> 2,3-dehydroadipyl-CoA + Acetyl-CoA  (cytosol)
   Genes: WP_013125299.1 and WP_013128743.1

59. 2,3-dehydroadipyl-CoA hydratase (DHACOAH), EC 4.2.1.17
   2,3-dehydroadipyl-CoA + H2O <-> (3S)-3-Hydroxyadipyl-CoA  (cytosol)
   Genes: WP_013127947.1

60. 3-hydroxyadipyl-CoA dehydrogenase (NAD+) (HADPCOADH3), EC 1.1.1.35
   (3S)-3-Hydroxyadipyl-CoA + Nicotinamide adenine dinucleotide <-> H+ + Nicotinamide adenine dinucleotide - reduced + 3-Oxoadipyl-CoA  (cytosol)
   Genes: WP_013125397.1

61. Phosphoglycolate phosphatase (PGLYCP), EC 3.1.3.18
   2-Phosphoglycolate + H2O -> Glycolate + Phosphate  (cytosol)
   Genes: WP_013125546.1 or WP_013126736.1 or WP_083773833.1

62. Glycolate oxidase (GLYCTO2)
   Glycolate + Ubiquinone-8 -> Glyoxylate + Ubiquinol-8  (cytosol)
   Genes: WP_013124886.1

63. Glycolate oxidase (GLYCTO3)
   Glycolate + Menaquinone 8 -> Glyoxylate + Menaquinol 8  (cytosol)
   Genes: WP_013124886.1

64. Glycolate oxidase (GLYCTO4)
   2-Demethylmenaquinone 8 + Glycolate -> 2-Demethylmenaquinol 8 + Glyoxylate  (cytosol)
   Genes: WP_013124886.1

65. Phosphomannomutase (PMANM), EC 5.4.2.8
   D-Mannose 1-phosphate <-> D-Mannose 6-phosphate  (cytosol)
   Genes: WP_013125545.1 or WP_013125655.1 or WP_013125856.1

66. Mannose 6-phosphate phosphatase (MN6PP)
   H2O + D-Mannose 6-phosphate -> D-Mannose + Phosphate  (cytosol)
   Genes: WP_013127013.1

67. Hexokinase (D-mannose:ATP) (HEX4), EC 2.7.1.7
   ATP + D-Mannose -> ADP + H+ + D-Mannose 6-phosphate  (cytosol)

68. Phosphopentomutase 2 (deoxyribose) (PPM2), EC 5.4.2.7
   2-Deoxy-D-ribose 1-phosphate <-> 2-Deoxy-D-ribose 5-phosphate  (cytosol)

69. Deoxyribose-phosphate aldolase (DRPA), EC 4.1.2.4
   2-Deoxy-D-ribose 5-phosphate -> Acetaldehyde + Glyceraldehyde 3-phosphate  (cytosol)
   Genes: WP_041945246.1

70. Ribokinase (RBK), EC 2.7.1.15
   ATP + D-Ribose -> ADP + H+ + Alpha-D-Ribose 5-phosphate  (cytosol)
   Genes: WP_013126211.1

71. Taurine dioxygenase (TAUDO), EC 1.14.11.17
   2-Oxoglutarate + O2 + Taurine -> Aminoacetaldehyde + CO2 + H+ + Sulfite + Succinate  (cytosol)
   Genes: WP_013125364.1 or WP_013127590.1

72. UDPglucose 4-epimerase (UDPG4E), EC 5.1.3.2
   UDPglucose <-> UDPgalactose  (cytosol)
   Genes: WP_013124779.1 or WP_013125341.1 or WP_013126476.1 or WP_013128394.1

73. 3-methyl-2-oxobutanoate dehydrogenase (ferredoxin) (VOR2b)
   3-Methyl-2-oxobutanoate + Coenzyme A + Ferredoxin (oxidized form 4:2) <-> CO2 + H+ + Isobutyryl-CoA + Ferredoxin (reduced form 4:2)  (cytosol)

74. Xylose isomerase (XYLI1), EC 5.3.1.5
   D-Xylose <-> D-Xylulose  (cytosol)

75. Xylulokinase (XYLK), EC 2.7.1.17
   ATP + D-Xylulose -> ADP + H+ + D-Xylulose 5-phosphate  (cytosol)

76. Formyl-CoA Transferase (FORCT), EC 2.8.3.16
   Formyl-CoA + Oxalate <-> Formate + Oxalyl-CoA  (cytosol)
   Genes: WP_013124743.1

77. Oxalyl-CoA decarboxylase (OXCDC), EC 4.1.1.8
   H+ + Oxalyl-CoA -> CO2 + Formyl-CoA  (cytosol)